5-phospho-alpha-D-ribose 1-diphosphate biosynthesis in Carnobacterium maltaromaticum LMA28

Class: Metabolic intermediate biosynthesis. Proteins placed by automatic annotation (unreviewed entries).

Sub-pathway: 5-phospho-alpha-D-ribose 1-diphosphate from D-ribose 5-phosphate (route I)
Step 1 of 1: ribose-phosphate diphosphokinase (EC 2.7.6.1). Genes: prs2 (BN424_181, K8E1K5), prs (BN424_453, K8EDW5)
  D-ribose 5-phosphate + ATP = 5-phospho-alpha-D-ribose 1-diphosphate + AMP + H(+) [RHEA:15609]

Not placed at a step:
Member: phosphopentomutase (EC 5.4.2.7). Genes: deoB (BN424_1524, K8E3Z2)
  alpha-D-ribose 1-phosphate = D-ribose 5-phosphate [RHEA:18793]
  2-deoxy-alpha-D-ribose 1-phosphate = 2-deoxy-D-ribose 5-phosphate [RHEA:27658]
Member: phosphopentomutase (EC 5.4.2.7). Genes: deoB (BN424_2815, K8E6G7)
  2-deoxy-alpha-D-ribose 1-phosphate = 2-deoxy-D-ribose 5-phosphate [RHEA:27658]
  alpha-D-ribose 1-phosphate = D-ribose 5-phosphate [RHEA:18793]
